Pyruvate metabolism in Pseudolactococcus plantarum NBRC 100936
Subsystem of 1348632.3 (emmamglass/ProbioticsAndWomensHealth), a genome-scale metabolic model of Pseudolactococcus plantarum NBRC 100936. It holds 7 reactions and 13 genes.
The model file names no subsystems; reactions are grouped by the subsystem or pathway that their identifiers have in BiGG, VMH, KEGG or MetaCyc, so a group may be only a fragment of its pathway.
Gene identifiers with a prefix, such as mmar:MODMU_0804, appear to be sequence matches in KEGG and can belong to other species.

reaction | equation | compartment | EC | gene rule | PMID
Glyoxalase Ii | (R)-S-Lactoylglutathione + H2O <=> D-Lactate + GSH + H+ | cytosol | 3.1.2.6 | mmar:MODMU_0804 or sht:KO02_11535 or phx:KGNDJEFE_00345 or ccb:Clocel_2069 or pyn:PNA2_0563 or mba:Mbar_A2729 or lpk:LACPI_0648 | -
(R)-S-Lactoylglutathione methylglyoxal-lyase (isomerizing) | (R)-S-Lactoylglutathione <=> 2-Oxopropanal + GSH | cytosol | 4.4.1.5 | vpi:BW732_00610 | -
D-Lactate Dehydrogenase | NAD + D-Lactate <=> NADH + Pyruvate + H+ | cytosol | 1.1.1.28 | lge:C269_00240 | -
'malic' enzyme | L-Malate + NAD <=> NADH + CO2 + Pyruvate | cytosol | 1.1.1.38, 1.1.1.39 | cac:CA_C1589 | -
Pyruvate Formate Lyase | CoA + Pyruvate <=> Acetyl-CoA + Formate | cytosol | 2.3.1.54 | lpk:LACPI_1736 | -
NTP:pyruvate O2-phosphotransferase | NTP + Pyruvate <=> NDP + Phosphoenolpyruvate + H+ | cytosol | 2.7.1.40 | lpk:LACPI_1266 | -
Acylphosphatase | H2O + Acetylphosphate => Phosphate + Acetate + H+ | cytosol | 3.6.1.7 | lpk:LACPI_0752 | -